Organism: Pueribacillus theae. Proteins placed by automatic annotation (unreviewed entries).

Sub-pathway: S-methyl-5-thio-alpha-D-ribose 1-phosphate from S-methyl-5'-thioadenosine (hydrolase route)
Step 1 of 2: adenosylhomocysteine nucleosidase (EC 3.2.2.9); methylthioadenosine nucleosidase (EC 3.2.2.16). Genes: mtnN (DCC39_05760, A0A2U1K4R4)
  S-methyl-5'-thioadenosine + H2O = 5-(methylsulfanyl)-D-ribose + adenine [RHEA:13617]
  S-adenosyl-L-homocysteine + H2O = S-(5-deoxy-D-ribos-5-yl)-L-homocysteine + adenine [RHEA:17805]
  5'-deoxyadenosine + H2O = 5-deoxy-D-ribose + adenine [RHEA:29859]

Pathway: L-methionine biosynthesis via salvage pathway (amino-acid biosynthesis) in Pueribacillus theae.
